One subsystem of Gut microbiome atlas model msp_0298, a genome-scale metabolic model of unclassified Christensenellaceae-Catabacteriaceae (metagenomic species pangenome msp_0298): 15 reactions.
The model file names no subsystems; reactions are grouped by the subsystem or pathway that their identifiers have in BiGG, VMH, KEGG or MetaCyc, so a group may be only a fragment of its pathway.

reaction | equation | compartment | EC | gene rule | PMID
ATP:oxaloacetate carboxy-lyase (transphosphorylating) | ATP + Oxaloacetate + H+ => ADP + CO2 + Phosphoenolpyruvate | cytosol | 4.1.1.49 | - | -
ATP:pyruvate O2-phosphotransferase | ADP + Phosphoenolpyruvate => ATP + Pyruvate | cytosol | 2.7.1.40 | - | -
pyruvate:ferredoxin 2-oxidoreductase (CoA-acetylating) | CoA + Pyruvate + 2 Oxidizedferredoxin => CO2 + Acetyl-CoA + 2 H+ + 2 Reducedferredoxin | cytosol | 1.2.7.1 | - | -
acetyl-CoA:enzyme N6-(dihydrolipoyl)lysine S-acetyltransferase | Acetyl-CoA + Dihydrolipoamide <=> CoA + S-Acetyldihydrolipoamide | cytosol | 2.3.1.12 | - | -
Ethanol:NAD+ oxidoreductase | NAD + Ethanol <=> NADH + H+ + Acetaldehyde | cytosol | 1.1.1.1, 1.1.1.71 | - | -
Acetaldehyde:NAD+ oxidoreductase | H2O + NAD + Acetaldehyde => NADH + Acetate + 2 H+ | cytosol | 1.2.1.3, 1.2.1.5 | - | -
alpha-D-Glucose 1-phosphate 1,6-phosphomutase | Glucose-1-phosphate <=> D-glucose-6-phosphate | cytosol | 5.4.2.2, 5.4.2.5 | - | -
alpha-D-Glucose 6-phosphate ketol-isomerase | D-glucose-6-phosphate <=> beta-D-Glucose 6-phosphate | cytosol | 5.1.3.15, 5.3.1.9 | - | -
beta-D-Glucose 6-phosphate ketol-isomerase | beta-D-Glucose 6-phosphate <=> D-fructose-6-phosphate | cytosol | 5.3.1.9 | - | -
D-Glyceraldehyde-3-phosphate ketol-isomerase | Glyceraldehyde3-phosphate <=> Glycerone-phosphate | cytosol | 5.3.1.1 | - | -
D-Glyceraldehyde-3-phosphate:NAD+ oxidoreductase(phosphorylating) | NAD + Phosphate + Glyceraldehyde3-phosphate <=> NADH + 1,3-Bisphospho-D-glycerate | cytosol | 1.2.1.12, 1.2.1.13, 1.2.1.59 | - | -
ATP:3-phospho-D-glycerate 1-phosphotransferase | ADP + 1,3-Bisphospho-D-glycerate => ATP + H+ + 3-Phosphoglycerate | cytosol | 2.7.2.3 | - | -
2-Phospho-D-glycerate 2,3-phosphomutase | 2-Phospho-D-glycerate <=> 3-Phosphoglycerate | cytosol | 5.4.2.1, 5.4.2.4 | - | -
alpha-D-Glucose 1-epimerase | D-Glucose <=> beta-D-Glucose | cytosol | 5.1.3.3 | - | -
ATP:D-glucose 6-phosphotransferase | ATP + beta-D-Glucose => ADP + beta-D-Glucose 6-phosphate | cytosol | 2.7.1.1, 2.7.1.2 | - | -

Subsystem: Glycolysis / Gluconeogenesis